# Sphingolipid metabolism - Labeo rohita (rohu)
KEGG pathway lroh00600
Organism: Labeo rohita (rohu) (Eukaryotes > Animals > Fishes > Cypriniformes)
Derived from the reference map by orthology, which does not show that the pathway is active here.
Class: Metabolism > Lipid metabolism

[Sphingosine biosynthesis (module M00099, complete in this genome)]
1. Palmitoyl-CoA => 3-Dehydrosphinganine. Palmitoyl-CoA + L-Serine <=> 3-Dehydrosphinganine + CoA + CO2 (R01281, EC 2.3.1.50). Catalysed by serine palmitoyltransferase: sptlc1 (127171729), sptlc3 (127175071), sptlc2a (127179425), sptlc2b (127183023).
2. 3-Dehydrosphinganine => Sphinganine. Sphinganine + NADP+ <=> 3-Dehydrosphinganine + NADPH + H+ (R02978, EC 1.1.1.102). Catalysed by 3-dehydrosphinganine reductase: kdsr (127182790).
3. Sphinganine => Dihydroceramide. Acyl-CoA + Sphinganine <=> CoA + Dihydroceramide (R06517, EC 2.3.1.291, 2.3.1.297, 2.3.1.298, 2.3.1.299). Catalysed by sphingoid base N-stearoyltransferase: cers1 (127153368); sphingoid base N-palmitoyltransferase: cers5 (127153284), cers6 (127171107); very-long-chain ceramide synthase: cers4b (127153268), cers4a (127153691), cers2b (127178024), cers2a (127181976); very-long-chain ceramide synthase / ultra-long-chain ceramide synthase: cers3a (127167976), cers3b (127180680).
4. Dihydroceramide => N-Acylsphingosine. Dihydroceramide + 2 Ferrocytochrome b5 + Oxygen + 2 H+ <=> N-Acylsphingosine + 2 Ferricytochrome b5 + 2 H2O (R06519, EC 1.14.19.17). Catalysed by sphingolipid 4-desaturase/C4-monooxygenase: degs1 (127175121), degs2 (127179296).
5. N-Acylsphingosine => Sphingosine. N-Acylsphingosine + H2O <=> Fatty acid + Sphingosine (R01494, EC 3.5.1.23). Catalysed by alkaline ceramidase: acer2 (127169015), acer1 (127169942); acid ceramidase: asah1b (127158047), asah1a (127176682); neutral ceramidase: asah2 (127174085).

[Lactosylceramide biosynthesis (module M00066, complete in this genome)]
1. N-Acylsphingosine => Glucosylceramide. UDP-glucose + N-Acylsphingosine <=> UDP + Glucosylceramide (R01497, EC 2.4.1.80). Catalysed by ceramide glucosyltransferase: ugcg (127171929).
2. Glucosylceramide => Lactosylceramide. Glucosylceramide + UDP-alpha-D-galactose <=> Lactosylceramide + UDP (R03354, EC 2.4.1.274). Catalysed by beta-1,4-galactosyltransferase 6: b4galt6 (127183430); beta-1,4-galactosyltransferase 5: b4galt5 (127160499).

[Sphingosine degradation (module M00100, complete in this genome)]
1. Sphingosine => Sphingosine 1-phosphate. Sphingosine + ATP <=> Sphingosine 1-phosphate + ADP (R01926, EC 2.7.1.91). Catalysed by sphingosine kinase: 127163396, sphk2 (127178560).
2. Sphingosine 1-phosphate => Ethanolamine phosphate. Sphingosine 1-phosphate <=> Ethanolamine phosphate + Hexadecenal (R06516, EC 4.1.2.27). Catalysed by sphinganine-1-phosphate aldolase: sgpl1 (127175226).

[Sulfoglycolipids biosynthesis, ceramide/1-alkyl-2-acylglycerol => sulfatide/seminolipid (module M00067, complete in this genome)]
1. N-Acylsphingosine => Galactosylceramide. UDP-alpha-D-galactose + N-Acylsphingosine <=> UDP + Galactosylceramide (R01500, EC 2.4.1.47). Catalysed by ceramide galactosyltransferase: ugt8 (127168207).
2. Galactosylceramide => Sulfatide. 3'-Phosphoadenylyl sulfate + Galactosylceramide <=> Adenosine 3',5'-bisphosphate + Sulfatide (R04017, EC 2.8.2.11). Catalysed by galactosylceramide sulfotransferase: 127162736, gal3st1a (127166209), gal3st1b (127172267).
3. New starting compound: 1-Alkyl-2-acylglycerol => Galactosyl-1-alkyl-2-acylglycerol. 1-Alkyl-2-acylglycerol + UDP-alpha-D-galactose <=> Galactosyl-1-alkyl-2-acylglycerol + UDP (R10804, EC 2.4.1.47). Catalysed by ceramide galactosyltransferase: ugt8.
4. Galactosyl-1-alkyl-2-acylglycerol => Seminolipid. 3'-Phosphoadenylyl sulfate + Galactosyl-1-alkyl-2-acylglycerol <=> Adenosine 3',5'-bisphosphate + Seminolipid (R10805, EC 2.8.2.11). Catalysed by galactosylceramide sulfotransferase: 127162736, gal3st1a, gal3st1b.

[Further reactions]
- Dihydroceramide => Sphinganine. Dihydroceramide + H2O <=> Fatty acid + Sphinganine (R06518, EC 3.5.1.23). Catalysed by dihydroceramidase: acer3 (127159669); acid ceramidase: asah1b, asah1a; neutral ceramidase: asah2.
- Sphinganine => Sphinganine 1-phosphate. ATP + Sphinganine <=> ADP + Sphinganine 1-phosphate (R02976, EC 2.7.1.91). Catalysed by sphingosine kinase: 127163396, sphk2.
- Sphinganine 1-phosphate => Ethanolamine phosphate. Sphinganine 1-phosphate <=> Ethanolamine phosphate + Hexadecanal (R02464, EC 4.1.2.27). Catalysed by sphinganine-1-phosphate aldolase: sgpl1.
- Sphinganine 1-phosphate => Sphinganine. Sphinganine 1-phosphate + H2O <=> Sphinganine + Orthophosphate (R06520, EC 3.1.3.4). Catalysed by phospholipid phosphatase: plpp2b (127153710), ppap2d (127160794), plpp1b (127169741), plpp1a (127172461), plpp2a (127180382), plpp3 (127183070); sphingosine-1-phosphate phosphatase 1: sgpp1b (127175276), sgpp1a (127183094); sphingosine-1-phosphate phosphotase 2: sgpp2 (127177038).
- Phytoceramide => Phytosphingosine. Phytoceramide + H2O <=> Fatty acid + Phytosphingosine (R06528, EC 3.5.1.23). Catalysed by acid ceramidase: asah1b, asah1a; neutral ceramidase: asah2.
- N-Acylsphingosine => Ceramide 1-phosphate. ATP + N-Acylsphingosine <=> ADP + Ceramide 1-phosphate (R01495, EC 2.7.1.138). Catalysed by ceramide kinase: zgc:158263 (127154700), cerk (127164304).
- Ceramide 1-phosphate => N-Acylsphingosine. Ceramide 1-phosphate + H2O <=> N-Acylsphingosine + Orthophosphate (R06522, EC 3.1.3.4). Catalysed by phospholipid phosphatase: plpp2b, ppap2d, plpp1b, plpp1a, plpp2a, plpp3; sphingosine-1-phosphate phosphatase 1: sgpp1b, sgpp1a; sphingosine-1-phosphate phosphotase 2: sgpp2.
- Galactosylceramide => N-Acylsphingosine. Galactosylceramide + H2O <=> D-Galactose + N-Acylsphingosine (R03617, EC 3.2.1.46). Catalysed by galactosylceramidase: galcb (127179778), galca (127183022).
- Sphingomyelin => N-Acylsphingosine. Sphingomyelin + H2O <=> N-Acylsphingosine + Choline phosphate (R02541, EC 3.1.4.12). Catalysed by sphingomyelin phosphodiesterase: smpd1 (127172396); sphingomyelin phosphodiesterase 2: smpd2a (127155231), smpd2b (127167448); sphingomyelin phosphodiesterase 3: smpd3 (127156753), smpd5 (127178541); sphingomyelin phosphodiesterase 4: smpd4 (127152116); ectonucleotide pyrophosphatase/phosphodiesterase family member 7: 127163276, enpp7.2 (127174573), 127174609, zgc:153896 (127183133).
- N-Acylsphingosine <=> Sphingomyelin. N-Acylsphingosine + Phosphatidylcholine <=> Sphingomyelin + 1,2-Diacyl-sn-glycerol (R08969, EC 2.7.8.27). Catalysed by sphingomyelin synthase / ceramide phosphoethanolamine synthase / phosphatidylethanolamine phospholipase C: sgms2a (127168928), sgms1b (127174090), sgms1a (127179731).
- N-Acylsphingosine => Ceramide phosphoethanolamine. Phosphatidylethanolamine + N-Acylsphingosine <=> Ceramide phosphoethanolamine + 1,2-Diacyl-sn-glycerol (R13541, EC 2.7.8.48). Catalysed by sphingomyelin synthase / ceramide phosphoethanolamine synthase / phosphatidylethanolamine phospholipase C: sgms2a, sgms1b, sgms1a; ceramide phosphoethanolamine synthase / phosphatidylethanolamine phospholipase C: 127173670, samd8a (127179811).
- Digalactosylceramide => Galactosylceramide. Digalactosylceramide + H2O <=> Galactosylceramide + D-Galactose (R04019, EC 3.2.1.22). Catalysed by alpha-galactosidase: gla (127175807).
- Sulfatide => Galactosylceramide. Sulfatide + H2O <=> Galactosylceramide + Sulfate (R04856, EC 3.1.6.8). Catalysed by arylsulfatase A: arsa (127181124).
- Digalactosylceramide => Digalactosylceramide sulfate. 3'-Phosphoadenylyl sulfate + Digalactosylceramide <=> Adenosine 3',5'-bisphosphate + Digalactosylceramide sulfate (R05105, EC 2.8.2.11). Catalysed by galactosylceramide sulfotransferase: 127162736, gal3st1a, gal3st1b.
- Sphingosine => N-Acylsphingosine. Acyl-CoA + Sphingosine <=> CoA + N-Acylsphingosine (R01496, EC 2.3.1.291, 2.3.1.297, 2.3.1.298, 2.3.1.299). Catalysed by sphingoid base N-stearoyltransferase: cers1; sphingoid base N-palmitoyltransferase: cers5, cers6; very-long-chain ceramide synthase: cers4b, cers4a, cers2b, cers2a; very-long-chain ceramide synthase / ultra-long-chain ceramide synthase: cers3a, cers3b.
- Sphingosine => Psychosine. UDP-alpha-D-galactose + Sphingosine <=> UDP + Psychosine (R01928, EC 2.4.1.47). Catalysed by ceramide galactosyltransferase: ugt8.
- Psychosine => Sphingosine. Psychosine + H2O <=> D-Galactose + Sphingosine (R13179, EC 3.2.1.46). Catalysed by galactosylceramidase: galcb, galca.
- Glucosylceramide => N-Acylsphingosine. Glucosylceramide + H2O <=> D-Glucose + N-Acylsphingosine (R01498, EC 3.2.1.45). Catalysed by glucosylceramidase: gba1 (127178443); non-lysosomal glucosylceramidase: gba2 (127168622).
- Lactosylceramide => Glucosylceramide. Lactosylceramide + H2O <=> Glucosylceramide + D-Galactose (R03355, EC 3.2.1.23). Catalysed by beta-galactosidase: glb1 (127170798).
- Lactosylceramide => Lactosylceramide sulfate. 3'-Phosphoadenylyl sulfate + Lactosylceramide <=> Adenosine 3',5'-bisphosphate + Lactosylceramide sulfate (R12960, EC 2.8.2.11). Catalysed by galactosylceramide sulfotransferase: 127162736, gal3st1a, gal3st1b.
- Lactosylceramide sulfate => Lactosylceramide. Lactosylceramide sulfate + H2O <=> Lactosylceramide + Sulfate (R12961, EC 3.1.6.8). Catalysed by arylsulfatase A: arsa.
- Lactosylceramide sulfate => Gangliotriaosylceramide-II3 sulfate. UDP-N-acetyl-D-galactosamine + Lactosylceramide sulfate <=> UDP + Gangliotriaosylceramide-II3 sulfate (R12962, EC 2.4.1.92). Catalysed by (N-Acetylneuraminyl)-galactosylglucosylceramide N-acetylgalactosaminyltransferase: b4galnt1a (127154383), b4galnt1b (127167364).
- Gangliotriaosylceramide-II3 sulfate => Lactosylceramide sulfate. Gangliotriaosylceramide-II3 sulfate + H2O <=> Lactosylceramide sulfate + N-Acetyl-D-galactosamine (R12963, EC 3.2.1.52). Catalysed by hexosaminidase: hexa (127157047), hexb (127165212).
- Sphingosine 1-phosphate => Sphingosine. Sphingosine 1-phosphate + H2O <=> Sphingosine + Orthophosphate (R06521, EC 3.1.3.4). Catalysed by phospholipid phosphatase: plpp2b, ppap2d, plpp1b, plpp1a, plpp2a, plpp3; sphingosine-1-phosphate phosphatase 1: sgpp1b, sgpp1a; sphingosine-1-phosphate phosphotase 2: sgpp2.
- GM4 => Galactosylceramide. Galactosylceramide + N-Acetylneuraminate <=> GM4 + H2O (R04018, EC 3.2.1.18). Catalysed by sialidase-1: 127181873, 127181874; sialidase-2/3/4: 127152591, neu4 (127177520).
- Globoside => alpha-D-Galactosyl-(1->4)-beta-D-galactosyl-(1->4)-beta-D-glucosyl-(1<->1)-ceramide. alpha-D-Galactosyl-(1->4)-beta-D-galactosyl-(1->4)-beta-D-glucosyl-(1<->1)-ceramide + N-Acetyl-D-galactosamine <=> Globoside + H2O (R04184, EC 3.2.1.52). Catalysed by hexosaminidase: hexa, hexb.
- alpha-D-Galactosyl-(1->4)-beta-D-galactosyl-(1->4)-beta-D-glucosyl-(1<->1)-ceramide => Lactosylceramide. alpha-D-Galactosyl-(1->4)-beta-D-galactosyl-(1->4)-beta-D-glucosyl-(1<->1)-ceramide + H2O <=> D-Galactose + Lactosylceramide (R03618, EC 3.2.1.22). Catalysed by alpha-galactosidase: gla.
- D-Galactosyl-N-acetyl-D-galactosaminyl-(N-acetylneuraminyl)-D-galactosyl-D-glucosylceramide => N-Acetyl-D-galactosaminyl-(N-acetylneuraminyl)-D-galactosyl-D-glucosylceramide. D-Galactosyl-N-acetyl-D-galactosaminyl-(N-acetylneuraminyl)-D-galactosyl-D-glucosylceramide + H2O <=> N-Acetyl-D-galactosaminyl-(N-acetylneuraminyl)-D-galactosyl-D-glucosylceramide + D-Galactose (R04633, EC 3.2.1.23). Catalysed by beta-galactosidase: glb1.
- N-Acetyl-D-galactosaminyl-(N-acetylneuraminyl)-D-galactosyl-D-glucosylceramide => GM3. N-Acetyl-D-galactosaminyl-(N-acetylneuraminyl)-D-galactosyl-D-glucosylceramide + H2O <=> GM3 + N-Acetyl-D-galactosamine (R04586, EC 3.2.1.52). Catalysed by hexosaminidase: hexa, hexb.
- GM3 => Lactosylceramide. Lactosylceramide + N-Acetylneuraminate <=> GM3 + H2O (R03491, EC 3.2.1.18). Catalysed by sialidase-1: 127181873, 127181874; sialidase-2/3/4: 127152591, neu4.
- GA1 => GA2. GA1 + H2O <=> GA2 + D-Galactose (R05112, EC 3.2.1.23). Catalysed by beta-galactosidase: glb1.
- GA2 => Lactosylceramide. GA2 + H2O <=> Lactosylceramide + N-Acetyl-D-galactosamine (R03492, EC 3.2.1.52). Catalysed by hexosaminidase: hexa, hexb.
- D-Glucosylsphingosine => Sphingosine. D-Glucosylsphingosine + H2O <=> D-Glucose + Sphingosine (R13178, EC 3.2.1.45). Catalysed by glucosylceramidase: gba1; non-lysosomal glucosylceramidase: gba2.

[Other genes on the map]
- psap (127174960): prosaposin [K12382]
- gm2a (127175761): ganglioside GM2 activator [K12383]

[Modules complete in this genome]
- Lactosylceramide biosynthesis (M00066)
- Sphingosine biosynthesis (M00099)
- Sphingosine degradation (M00100)
- Sulfoglycolipids biosynthesis, ceramide/1-alkyl-2-acylglycerol => sulfatide/seminolipid (M00067)
- Ceramide biosynthesis (M00094)
